Organism: Paenibacillus phyllosphaerae. Proteins placed by automatic annotation (unreviewed entries).

Sub-pathway: (S)-malate from fumarate
Step 1 of 1: fumarate hydratase (EC 4.2.1.2). Genes: fumC (FHS18_006702, A0A7W5FRJ1)
  (S)-malate = fumarate + H2O [RHEA:12460]

Sub-pathway: oxaloacetate from (S)-malate (quinone route)
Step 1 of 1: malate dehydrogenase (quinone) (EC 1.1.5.4). Genes: mqo (FHS18_002270, A0A7W5FMJ9)
  (S)-malate + a quinone = a quinol + oxaloacetate [RHEA:46012]

Sub-pathway: isocitrate from oxaloacetate
Step 1 of 2: citrate synthase (unknown stereospecificity) (EC 2.3.3.16); citrate (Si)-synthase (EC 2.3.3.1). Genes: FHS18_000286 (A0A7W5AT52), FHS18_002099 (A0A7W5AWM1)
  oxaloacetate + acetyl-CoA + H2O = citrate + CoA + H(+) [RHEA:16845]
Step 2 of 2: aconitate hydratase (EC 4.2.1.3); 2-methylisocitrate dehydratase (EC 4.2.1.99). Genes: FHS18_004705 (A0A7W5FQ29)
  citrate = D-threo-isocitrate [RHEA:10336]
  (2S,3R)-3-hydroxybutane-1,2,3-tricarboxylate = 2-methyl-cis-aconitate + H2O [RHEA:17941]

Sub-pathway: succinate from succinyl-CoA (ligase route)
Step 1 of 1: succinate--CoA ligase (ADP-forming) (EC 6.2.1.5); succinate--CoA ligase (GDP-forming) (EC 6.2.1.4). Genes: sucD (FHS18_001430, A0A7W5FLS3), sucC (FHS18_001429, A0A7W5FLT9)
  succinate + ATP + CoA = succinyl-CoA + ADP + phosphate [RHEA:17661]
  GTP + succinate + CoA = succinyl-CoA + GDP + phosphate [RHEA:22120]

Pathway: tricarboxylic acid cycle (carbohydrate metabolism) in Paenibacillus phyllosphaerae.
